Biotin biosynthesis in Oceanispirochaeta crateris K2

Genome GCF_008329965.1 (Spirochaetota); 4 of 8 orthologous groups present.

- UbiE, Ubiquinone/menaquinone biosynthesis C-methylase UbiE/MenG (COG2226): EXM22_RS00715 (WP_149484663.1, 249 aa), EXM22_RS05110 (WP_149485478.1, 214 aa), EXM22_RS05350 (WP_149485522.1, 253 aa), EXM22_RS07340 (WP_168203400.1, 249 aa), EXM22_RS09575 (WP_149486304.1, 217 aa), EXM22_RS13285 (WP_168203502.1, 242 aa)
- BioF, 7-keto-8-aminopelargonate synthetase (COG0156; EC 2.3.1.47): EXM22_RS12720 (WP_149486888.1, 396 aa)
  6-carboxyhexanoyl-[ACP] + L-alanine + H(+) = (8S)-8-amino-7-oxononanoate + holo-[ACP] + CO2
- BioB, Biotin synthase (COG0502; EC 2.8.1.6): EXM22_RS03105 (WP_149485105.1, 347 aa)
  (4R,5S)-dethiobiotin + (sulfur carrier)-SH + 2 reduced [2Fe-2S]-[ferredoxin] + 2 S-adenosyl-L-methionine = (sulfur carrier)-H + biotin + 2 5'-deoxyadenosine + 2 L-methionine + 2 oxidized [2Fe-2S]-[ferredoxin]
- BirA2, Biotin-protein ligase (COG0340; EC 6.3.4.15): EXM22_RS05225 (WP_168203357.1, 251 aa), EXM22_RS17965 (WP_149487848.1, 281 aa)
  biotin + L-lysyl-[protein] + ATP = N(6)-biotinyl-L-lysyl-[protein] + AMP + diphosphate + H(+)
Not found in this genome: CypX (COG2124), BioW (COG1424), BioA (COG0161), BioD (COG0132)
